# Propanoate metabolism - Tetragenococcus halophilus NBRC 12172
KEGG pathway thl00640
Organism: Tetragenococcus halophilus NBRC 12172 (Prokaryotes > Bacteria > Bacilli > Tetragenococcus)
Genes are placed on KEGG's reference pathway by orthology. The organism may not use every step.
Class: Metabolism > Carbohydrate metabolism

Reactions
  Propanoyl phosphate <=> Propanoyl-CoA. Propanoyl-CoA + Orthophosphate <=> Propanoyl phosphate + CoA (R00921, EC 2.3.1.8). Catalysed by phosphate acetyltransferase: pta (TEH_11360).
  2-Oxobutanoate <=> Propanoyl-CoA. 2-Oxobutanoate + CoA <=> Propanoyl-CoA + Formate (R06987, EC 2.3.1.54). Catalysed by formate C-acetyltransferase: pflB (TEH_15580).
  Enzyme N6-(dihydrolipoyl)lysine => Enzyme N6-(lipoyl)lysine. Enzyme N6-(dihydrolipoyl)lysine + NAD+ <=> Enzyme N6-(lipoyl)lysine + NADH + H+ (R07618, EC 1.8.1.4). Catalysed by dihydrolipoyl dehydrogenase: lpd (TEH_15260), lpd (TEH_01210).
  Propanoate <=> Propanoyl phosphate. ATP + Propanoate <=> ADP + Propanoyl phosphate (R01353, EC 2.7.2.1). Catalysed by acetate kinase: ackA (TEH_02440).
  Propenoyl-CoA => Propanoyl-CoA. Propanoyl-CoA + NADP+ <=> Propenoyl-CoA + NADPH + H+ (R00919, EC 1.3.1.-). Catalysed by acrylyl-CoA reductase (NADPH): TEH_18760.
  Acetyl-CoA => Malonyl-CoA. ATP + Acetyl-CoA + HCO3- <=> ADP + Orthophosphate + Malonyl-CoA (R00742, EC 6.4.1.2). Catalysed by acetyl-CoA carboxylase, biotin carboxylase subunit: accC (TEH_19270); acetyl-CoA carboxylase carboxyl transferase subunit alpha: accA (TEH_19250); acetyl-CoA carboxylase carboxyl transferase subunit beta: accD (TEH_19260); acetyl-CoA carboxylase biotin carboxyl carrier protein: accB (TEH_19290).
  2-Hydroxybutanoic acid <=> 2-Oxobutanoate. 2-Hydroxybutanoic acid + NAD+ <=> 2-Oxobutanoate + NADH + H+ (R01000, EC 1.1.1.27). Catalysed by L-lactate dehydrogenase: TEH_05720, TEH_24380, ldh (TEH_24580).
  Hydroxyacetone => Propane-1,2-diol. Propane-1,2-diol + NAD+ <=> Hydroxyacetone + NADH + H+ (R10717, EC 1.1.1.6). Catalysed by glycerol dehydrogenase: gldA (TEH_04840).
  (S)-Lactaldehyde <=> Methylglyoxal. (S)-Lactaldehyde + NAD+ <=> Methylglyoxal + NADH + H+ (R10715, EC 1.1.1.6). Catalysed by glycerol dehydrogenase: gldA.
